A KEGG organism pathway
Organism: Bordetella holmesii ATCC 51541 (Prokaryotes > Bacteria > Betaproteobacteria > Bordetella)
Projected from a reference pathway through KEGG orthologs, so not all of it need apply to this organism.

[Reactions]
- L-Tryptophan => L-Formylkynurenine. L-Tryptophan + Oxygen <=> L-Formylkynurenine (R00678, EC 1.13.11.11). Catalysed by tryptophan 2,3-dioxygenase: kynA (D560_2920).
- L-Formylkynurenine => L-Kynurenine. L-Formylkynurenine + H2O <=> Formate + L-Kynurenine (R01959, EC 3.5.1.9). Catalysed by arylformamidase: D560_1936; arylformamidase: kynB (D560_2921).
- 3-Hydroxy-L-kynurenine => 3-Hydroxyanthranilate. 3-Hydroxy-L-kynurenine + H2O <=> 3-Hydroxyanthranilate + L-Alanine (R02668, EC 3.7.1.3). Catalysed by kynureninase: kynU (D560_1186).
- 3-Hydroxyanthranilate => Cinnavalininate. 2 3-Hydroxyanthranilate + 4 Oxygen <=> Cinnavalininate + 2 Superoxide + 2 Hydrogen peroxide + 2 H+ (R02670, EC 1.11.1.21). Catalysed by catalase-peroxidase: katG (D560_1366).
- Indole-3-acetaldehyde => Indole-3-acetate. Indole-3-acetaldehyde + NAD+ + H2O <=> Indole-3-acetate + NADH + H+ (R02678, EC 1.2.1.3). Catalysed by aldehyde dehydrogenase (NAD+): D560_1345, D560_3817.
- (Indol-3-yl)acetamide => Indole-3-acetate. (Indol-3-yl)acetamide + H2O <=> Indole-3-acetate + Ammonia (R03096, EC 3.5.1.4). Catalysed by amidase: D560_1654, D560_0167.
- L-Formylkynurenine => Formylanthranilate. L-Formylkynurenine + H2O <=> Formylanthranilate + L-Alanine (R03936, EC 3.7.1.3). Catalysed by kynureninase: kynU.
- Formylanthranilate => Anthranilate. Formylanthranilate + H2O <=> Formate + Anthranilate (R00988, EC 3.5.1.9). Catalysed by arylformamidase: D560_1936; arylformamidase: kynB.
- L-Kynurenine => Anthranilate. L-Kynurenine + H2O <=> Anthranilate + L-Alanine (R00987, EC 3.7.1.3). Catalysed by kynureninase: kynU.
- 2-Oxoadipate => Glutaryl-CoA. 2-Oxoadipate + CoA + NAD+ <=> Glutaryl-CoA + CO2 + NADH + H+ (R01933, EC 1.2.1.-). Catalysed by dihydrolipoyl dehydrogenase: D560_3333, D560_2415, D560_3692; 2-oxoglutarate dehydrogenase E2 component (dihydrolipoamide succinyltransferase): sucB (D560_2414).
- Glutaryl-CoA => Crotonoyl-CoA. Glutaryl-CoA + Electron-transferring flavoprotein <=> Crotonoyl-CoA + Reduced electron-transferring flavoprotein + CO2 (R02488, EC 1.3.8.6). Catalysed by glutaryl-CoA dehydrogenase: D560_3088.
- Crotonoyl-CoA => (S)-3-Hydroxybutanoyl-CoA. (S)-3-Hydroxybutanoyl-CoA <=> Crotonoyl-CoA + H2O (R03026, EC 4.2.1.17). Catalysed by enoyl-CoA hydratase: D560_1742; 3-hydroxyacyl-CoA dehydrogenase / enoyl-CoA hydratase / 3-hydroxybutyryl-CoA epimerase: D560_2810.
- (S)-3-Hydroxybutanoyl-CoA => Acetoacetyl-CoA. (S)-3-Hydroxybutanoyl-CoA + NAD+ <=> Acetoacetyl-CoA + NADH + H+ (R01975, EC 1.1.1.35). Catalysed by 3-hydroxyacyl-CoA dehydrogenase / enoyl-CoA hydratase / 3-hydroxybutyryl-CoA epimerase: D560_2810.
- Acetoacetyl-CoA => Acetyl-CoA. 2 Acetyl-CoA <=> CoA + Acetoacetyl-CoA (R00238, EC 2.3.1.9). Catalysed by acetyl-CoA C-acetyltransferase: D560_1501, D560_2811, D560_0758.
- 5-Hydroxy-N-formylkynurenine => 5-Hydroxykynurenine. 5-Hydroxy-N-formylkynurenine + H2O <=> 5-Hydroxykynurenine + Formate (R04911, EC 3.5.1.9). Catalysed by arylformamidase: D560_1936; arylformamidase: kynB.
- 5-Hydroxyindoleacetaldehyde => 5-Hydroxyindoleacetate. 5-Hydroxyindoleacetaldehyde + NAD+ + H2O <=> 5-Hydroxyindoleacetate + H+ + NADH (R04903, EC 1.2.1.3). Catalysed by aldehyde dehydrogenase (NAD+): D560_1345, D560_3817.

Name of this pathway: Tryptophan metabolism - Bordetella holmesii ATCC 51541
KEGG pathway bho00380
Class: Metabolism > Amino acid metabolism
